L-serine biosynthesis in Anoxybacteroides voinovskiense

Class: Amino-acid biosynthesis. Proteins placed by automatic annotation (unreviewed entries).

Sub-pathway: L-serine from 3-phospho-D-glycerate
Step 1 of 3: phosphoglycerate dehydrogenase (EC 1.1.1.95); 2-oxoglutarate reductase (EC 1.1.1.399). Genes: GGR02_000794 (A0A840DMZ3)
  (2R)-3-phosphoglycerate + NAD(+) = 3-phosphooxypyruvate + NADH + H(+) [RHEA:12641]
  (R)-2-hydroxyglutarate + NAD(+) = 2-oxoglutarate + NADH + H(+) [RHEA:49612]
Step 2 of 3: phosphoserine transaminase (EC 2.6.1.52). Genes: serC (GGR02_002647, A0A840DP53)
  O-phospho-L-serine + 2-oxoglutarate = 3-phosphooxypyruvate + L-glutamate [RHEA:14329]
  4-(phosphooxy)-L-threonine + 2-oxoglutarate = (R)-3-hydroxy-2-oxo-4-phosphooxybutanoate + L-glutamate [RHEA:16573]
